# Protein modification > glycosylation > O-linked glycosylation > serine/threonine O-linked glycosylation > O-fucosyltransferase (OFT1)

Organism: Oryza sativa Kitaake
Source: MapMan bin assignment (PLAZA 5.0)

Genes assigned to this bin (1):
- OsKitaake02g054500

Identifier: 18.1.2.2.3
Parent bin: Protein modification > glycosylation > O-linked glycosylation > serine/threonine O-linked glycosylation
